# Vesicle trafficking > endocytic trafficking > Retromer-mediated protein recycling > BLOC-1 regulatory complex

Organism: Dioscorea dumetorum
Source: MapMan bin assignment (PLAZA 5.0)

Vesicle trafficking > endocytic trafficking > Retromer-mediated protein recycling > BLOC-1 regulatory complex > component BLOS1 (2):
DDU324G0007 DDU743G0008

Vesicle trafficking > endocytic trafficking > Retromer-mediated protein recycling > BLOC-1 regulatory complex > component BLOS2 (1):
DDU049G0043

Identifier: 22.4.2.4
Parent bin: Vesicle trafficking > endocytic trafficking > Retromer-mediated protein recycling
Child terms with annotated genes: Vesicle trafficking > endocytic trafficking > Retromer-mediated protein recycling > BLOC-1 regulatory complex > component BLOS1 (2); Vesicle trafficking > endocytic trafficking > Retromer-mediated protein recycling > BLOC-1 regulatory complex > component BLOS2 (1)
